Organism: Avicennia marina
Source: MapMan bin assignment (PLAZA 5.0)

Genes assigned to this bin (4):
MSTRG.17933, MSTRG.18233, MSTRG.18926, MSTRG.21269

MapMan bin: Cytoskeleton organisation > microfilament network > myosin microfilament-based motor protein activities > myosin adaptor protein (MadA)
Identifier: 20.2.4.4
Parent bin: Cytoskeleton organisation > microfilament network > myosin microfilament-based motor protein activities
